Organism: Homo sapiens
Category: Metabolite Pathway / Metabolic

## Description
8-Methylheptadecanoylcarnitine is an acylcarnitine. The general role of acylcarnitines is to transport acyl-groups, organic acids and fatty acids, from the cytoplasm into the mitochondria so that they can be broken down to produce energy. As part of this process, 8-methylheptadecanoic acid is first transported into the cell via the long-chain fatty acid transport protein 1 (FATP1). Once inside the cell it undergoes a reaction to form an acyl-CoA derivative called 8-methylheptadecanoyl-CoA. This reaction is facilitated by the long-chain fatty-acid CoA ligase 1 protein, which adds a CoA moiety to appropriate acyl groups. Many acyl-CoA groups will then further react with other zwitterionic compounds such as carnitine (to form acylcarnitines) and amino acids (to form acyl amides). The carnitine needed to form acylcarnitines inside the cell is transported into the cell by the organic cation/carnitine transporter 2. In forming an acylcarnitine derivative, 8-methylheptadecanoyl-CoA reacts with L-carnitine to form 8-methylheptadecanoylcarnitine. This reaction is catalyzed by carnitine O-palmitoyltransferase. This enzyme resides in the mitochondrial outer membrane. While this reaction takes place, the 8-methylheptadecanoylcarnitine is moved into the mitochondrial intermembrane space. Following the reaction, the newly synthesized acylcarnitine is transported into the mitochondrial matrix by a mitochondrial carnitine/acylcarnitine carrier protein found in the mitochondrial inner membrane. Once in the matrix, 8-methylheptadecanoylcarnitine can react with the carnitine O-palmitoyltransferase 2 enzyme found in the mitochondrial inner membrane to once again form 8-methylheptadecanoyl-CoA and L-carnitine. 8-Methylheptadecanoyl-CoA then enters into the mitochondrial beta-oxidation pathway to form aceytl-CoA. Acetyl-CoA can go on to enter the TCA cycle, or it can react with L-carnitine to form L-acetylcarnitine in a reaction catalyzed by Carnitine O-acetyltransferase. This reaction can occur in both directions, and L-acetylcarnitine and CoA can react to form acetyl-CoA and L-carnitine in certain circumstances. Finally, acetyl-CoA in the cytosol can be catalyzed by acetyl-CoA carboxylase 1 to form malonyl-CoA, which inhibits the action of carnitine O-palmitoyltransferase 1, thereby preventing 8-methylheptadecanoylcarnitine from forming and thereby preventing it from being transported into the mitochondria.

## Proteins
Carnitine O-palmitoyltransferase 1, liver isoform (CPT1A, P50416); Long-chain fatty acid transport protein 1 (SLC27A1, Q6PCB7); Mitochondrial carnitine/acylcarnitine carrier protein (SLC25A20, O43772); Long-chain-fatty-acid--CoA ligase 1 (ACSL1, P33121); Acetyl-CoA carboxylase 1 (ACACA, Q13085); Malonyl-CoA decarboxylase, mitochondrial (MLYCD, O95822); Carnitine O-palmitoyltransferase 2, mitochondrial (CPT2, P23786); Carnitine O-acetyltransferase (CRAT, P43155); Transporter

## Genes in the diagram
SLC22A5

## Compounds and other labels in the diagram
Acetyl-CoA; Adenosine monophosphate; Adenosine triphosphate; Biotin; Carbon dioxide; Coenzyme A; Fatty Acids; L-Acetylcarnitine; L-Carnitine; Magnesium; Malonyl-CoA; Manganese; Pyrophosphate

## Reactions among these elements
1. Malonyl-CoA => Acetyl-CoA + Carbon dioxide; catalyst: Malonyl-CoA decarboxylase, mitochondrial (MLYCD)
2. Acetyl-CoA + L-Carnitine <=> L-Acetylcarnitine + Coenzyme A; catalyst: Carnitine O-acetyltransferase (CRAT)
3. L-Acetylcarnitine + L-Carnitine => Acetyl-CoA + Coenzyme A; catalyst: Carnitine O-acetyltransferase (CRAT)
4. Acetyl-CoA => Malonyl-CoA; catalyst: Acetyl-CoA carboxylase 1 (ACACA)

## References
PMID 1607358, PMID 8584017, PMID 14702039, PMID 12189492, PMID 7892212

Pathway: Acylcarnitine 8-Methylheptadecanoylcarnitine (SMP0123665, PW125121)